Organism: Arthrobacter yangruifuii. Proteins placed by automatic annotation (unreviewed entries).

Sub-pathway: IMP from hypoxanthine
Step 1 of 1: hypoxanthine phosphoribosyltransferase (EC 2.4.2.8). Genes: hpt (GD627_00630, A0A5N6MR54)
  IMP + diphosphate = hypoxanthine + 5-phospho-alpha-D-ribose 1-diphosphate [RHEA:17973]
  GMP + diphosphate = guanine + 5-phospho-alpha-D-ribose 1-diphosphate [RHEA:25424]

Pathway: IMP biosynthesis via salvage pathway (purine metabolism) in Arthrobacter yangruifuii.
